Cytoskeleton organisation > actin and tubulin folding > CCT chaperonin folding complex > subunit delta (CCT4)
Brassica napus, MapMan bin assignment (PLAZA 5.0)

Identifier: 20.3.1.4
Parent bin: Cytoskeleton organisation > actin and tubulin folding > CCT chaperonin folding complex

Genes assigned to this bin (4):
A01p36150 A05p31540 C01p45950 C05p47840
